Organism: Cereibacter sphaeroides KD131 KCTC 12085, genome GCF_000021005.1 (Alphaproteobacteria); 6 of 11 orthologous groups of one pathway present.

- Cdd, Cytidine deaminase (COG0295; EC 3.5.4.5): RSKD131_RS14570 (WP_009564559.1, 130 aa)
  (1) cytidine + H2O + H(+) = uridine + NH4(+). (2) 2'-deoxycytidine + H2O + H(+) = 2'-deoxyuridine + NH4(+)
- SsnA, Cytosine deaminase (COG0402; EC 3.5.4.1): RSKD131_RS01000 (WP_041669089.1, 428 aa), RSKD131_RS06020 (WP_015920618.1, 455 aa), RSKD131_RS08070 (WP_015920895.1, 425 aa)
  cytosine + H2O + H(+) = uracil + NH4(+)
- Upp, Uracil phosphoribosyltransferase (COG0035; EC 2.4.2.9): RSKD131_RS14590 (WP_002722362.1, 210 aa)
  UMP + diphosphate = 5-phospho-alpha-D-ribose 1-diphosphate + uracil
- DeoA, Thymidine phosphorylase (COG0213; EC 2.4.2.4): RSKD131_RS14575 (WP_009564558.1, 435 aa)
  thymidine + phosphate = 2-deoxy-alpha-D-ribose 1-phosphate + thymine
- NrdA, Ribonucleotide reductase alpha subunit (COG0209; EC 1.17.4.1): RSKD131_RS03925 (WP_009564458.1, 1218 aa), RSKD131_RS18035 (WP_012641232.1, 755 aa)
  a 2'-deoxyribonucleoside 5'-diphosphate + [thioredoxin]-disulfide + H2O = a ribonucleoside 5'-diphosphate + [thioredoxin]-dithiol
- URH1, Pyrimidine-specific ribonucleoside hydrolase (COG1957; EC 3.2.2.8): RSKD131_RS05920 (WP_015920606.1, 313 aa)
  a pyrimidine ribonucleoside + H2O = a pyrimidine nucleobase + D-ribose
Not found in this genome: PyrR (COG2065), Udk (COG0572), NrdB (COG0208), Tdk (COG1435), Udp (COG2820)

Pathway or system: Pyrimidine salvage.
